Organism: Mycobacterium hiberniae. Proteins placed by automatic annotation (unreviewed entries).

Sub-pathway: 5-phospho-alpha-D-ribose 1-diphosphate from D-ribose 5-phosphate (route I)
Step 1 of 1: ribose-phosphate diphosphokinase (EC 2.7.6.1). Genes: prs (MHIB_04790, A0A7I7WZR3)
  D-ribose 5-phosphate + ATP = 5-phospho-alpha-D-ribose 1-diphosphate + AMP + H(+) [RHEA:15609]

Pathway: 5-phospho-alpha-D-ribose 1-diphosphate biosynthesis (metabolic intermediate biosynthesis) in Mycobacterium hiberniae.
